S-adenosyl-L-methionine biosynthesis in Spongiactinospora rosea

Class: Amino-acid biosynthesis. Proteins placed by automatic annotation (unreviewed entries).

Sub-pathway: S-adenosyl-L-methionine from L-methionine
Step 1 of 1: methionine adenosyltransferase (EC 2.5.1.6). Genes: metK (DP939_10930, A0A366M290)
  L-methionine + ATP + H2O = S-adenosyl-L-methionine + phosphate + diphosphate [RHEA:21080]
